Type V secretion system in Sphingosinithalassobacter tenebrarum zrk23

Genome GCF_011057975.1 (Alphaproteobacteria); 2 of 4 orthologous groups present.

- TamB, Autotransporter translocation and assembly protein TamB (COG2911): G5C33_RS10435 (WP_165327155.1, 1420 aa)
- EstA, Secreted esterase EstA, contains T5SS autotransporter beta-barrel domain (COG5571): G5C33_RS07275 (WP_165326606.1, 1171 aa)
Not found in this genome: FhaC (COG2831), Hia (COG5295)
